Organism: Xenopus tropicalis

Inferred computationally, by protein orthology, from the curated human pathway; names of forms and residue numbers follow that pathway's proteins.

Steps:

1. ALOX5 oxidises 14(S)-Hp-DPAn-3 to MaR3n-3 DPA
Inputs: 14(S)-Hp-DPAn-3 + O2
Outputs: MaR3n-3 DPA
Compartment: cytosol
Enzyme or catalyst: ALOX5(1-674), oxidoreductase activity, acting on single donors with incorporation of molecular oxygen (EC 1.13)
Where:
  14(S)-Hp-DPAn-3 = (7Z,10Z,12E,14S,16Z,19Z)-14-hydroperoxydocosapentaenoate
  MaR3n-3 DPA = 14(S),21-dihydroxy-(7Z,10Z,12E,16Z,19Z)-docosapentaenoate
Evidence (PubMed): 28408222, 23736886

Members (1): alox5

These steps make up the pathway: Biosynthesis of DPAn-3-derived maresins
Reactome R-XTR-9026290; GO: lipoxygenase pathway (GO:0019372)

Parent pathway: Biosynthesis of DPAn-3 SPMs

Evidence (PubMed): 28408222, 25139562, 23736886